Organism: Mus musculus (translated from human by orthology)

Regulation collected from pathway and interaction resources:
- Smarca4 (SWI/SNF-related matrix-associated actin-dependent regulator of chromatin subfamily A member 4) regulates transcription of [this gene product] [PAZAR; PMID 19505939]
- Binding partners, no direction known: Emd [HuRI, IntAct; PMID 21610090, 32296183]

Target: Tmem201
Identifier: A2A8U2
Protein name: Transmembrane protein 201